Protein modification > targeting peptide maturation > endomembrane system > gamma secretase complex
Setaria viridis, MapMan bin assignment (PLAZA 5.0)

Identifier: 18.11.1.5
Parent bin: Protein modification > targeting peptide maturation > endomembrane system
Child terms with annotated genes: Protein modification > targeting peptide maturation > endomembrane system > gamma secretase complex > catalytic component PS (2); Protein modification > targeting peptide maturation > endomembrane system > gamma secretase complex > component NCT (1); Protein modification > targeting peptide maturation > endomembrane system > gamma secretase complex > component PEN2 (1); Protein modification > targeting peptide maturation > endomembrane system > gamma secretase complex > component APH1 (1)

Protein modification > targeting peptide maturation > endomembrane system > gamma secretase complex > catalytic component PS (2):
LOC117858891, LOC117837062

Protein modification > targeting peptide maturation > endomembrane system > gamma secretase complex > component NCT (1):
- LOC117837279 (nicastrin)

Protein modification > targeting peptide maturation > endomembrane system > gamma secretase complex > component PEN2 (1):
- LOC117858158 (probable gamma-secretase subunit PEN-2)

Protein modification > targeting peptide maturation > endomembrane system > gamma secretase complex > component APH1 (1):
- LOC117842042 (gamma-secretase subunit APH1-like)
